Protein homeostasis > protein quality control > ribosome-associated chaperone activities > NAC chaperone heterodimer
Zostera marina, MapMan bin assignment (PLAZA 5.0)

Identifier: 19.1.2.1
Parent bin: Protein homeostasis > protein quality control > ribosome-associated chaperone activities
Child terms with annotated genes: Protein homeostasis > protein quality control > ribosome-associated chaperone activities > NAC chaperone heterodimer > subunit alpha (1); Protein homeostasis > protein quality control > ribosome-associated chaperone activities > NAC chaperone heterodimer > subunit beta (2)

Protein homeostasis > protein quality control > ribosome-associated chaperone activities > NAC chaperone heterodimer > subunit alpha (1):
Zosma04g20750

Protein homeostasis > protein quality control > ribosome-associated chaperone activities > NAC chaperone heterodimer > subunit beta (2):
Zosma01g40240 Zosma03g20960
